Polypeptide chain elongation in Bradyrhizobium australiense

Class: Protein biosynthesis. Proteins placed by automatic annotation (unreviewed entries).

Other members. Genes: efp (HCN58_12700, A0A7Y4GRL6)
